7,8-dihydroneopterin triphosphate biosynthesis in Xenorhabdus miraniensis

Class: Cofactor biosynthesis. Proteins placed by automatic annotation (unreviewed entries).

Sub-pathway: 7,8-dihydroneopterin triphosphate from GTP
Step 1 of 1: GTP cyclohydrolase I (EC 3.5.4.16). Genes: folE (Xmir_02308, A0A2D0JQG6)
  GTP + H2O = 7,8-dihydroneopterin 3'-triphosphate + formate + H(+) [RHEA:17473]
